# Brassinosteroid biosynthesis - Vicia villosa (hairy vetch)
KEGG pathway vvo00905
Organism: Vicia villosa (hairy vetch) (Eukaryotes > Plants > Eudicots > Pea family)
The steps and any description are KEGG's general ones. This genome's genes are matched to them by orthology.
Class: Metabolism > Metabolism of terpenoids and polyketides

Brassinosteroids are a group of plant steroid hormones that regulate growth and development. More than fifty naturally occurring brassinosteroids have been identified in a wide range of plant species. The most abundant and widely occurring brassinosteroids are C28 steroids, and among them brassinolide (BL) is the most biologically active. Plants have multiple pathways for biosynthesis of BL, which are derived from the steroid biosynthetic pathway. Two pathways from campestanol to castasterone (CS), C6 oxidation and the late-C6 oxidation pathways, operate in many plants. Another branching pathway, the early-C22 oxidation pathway, was demonstrated using a brassinosteroid-deficient mutant of Arabidopsis thaliana. Recently, a new shortcut pathway from campesterol to 6-deoxotyphasterol was demonstrated by a functional analysis of cytochrome P450 monooxygenases responsible for brassinosteroid biosynthesis. Thus, at least four pathways are involved in the biosynthesis of CS, and CS is further metabolized to BL by lactonization of the B ring.

Reactions:
  Campesterol => 22alpha-Hydroxy-campesterol. Campesterol + Oxygen + [Reduced NADPH---hemoprotein reductase] <=> 22alpha-Hydroxy-campesterol + [Oxidized NADPH---hemoprotein reductase] + H2O (R07445, EC 1.14.14.178). Catalysed by steroid 22S-hydroxylase: 131611415.
  6-Deoxotyphasterol => 6-Deoxocastasterone. 6-Deoxotyphasterol + NADPH + H+ + Oxygen <=> 6-Deoxocastasterone + NADP+ + H2O (R07474, EC 1.14.-.-). Catalysed by typhasterol/6-deoxotyphasterol 2alpha-hydroxylase: 131616434.
  5alpha-Campestan-3-one => 22alpha-Hydroxy-5alpha-campestan-3-one. 5alpha-Campestan-3-one + Oxygen + [Reduced NADPH---hemoprotein reductase] <=> 22alpha-Hydroxy-5alpha-campestan-3-one + [Oxidized NADPH---hemoprotein reductase] + H2O (R07453, EC 1.14.14.178). Catalysed by steroid 22S-hydroxylase: 131611415.
  Typhasterol => Castasterone. Typhasterol + NADPH + H+ + Oxygen <=> Castasterone + NADP+ + H2O (R07470, EC 1.14.-.-). Catalysed by typhasterol/6-deoxotyphasterol 2alpha-hydroxylase: 131616434.
  Brassinolide <=> 26-Hydroxybrassinolide (R09762, EC 1.14.-.-). Catalysed by PHYB activation tagged suppressor 1: 131633998.
  Castasterone <=> 26-Hydroxycastasterone (R09761, EC 1.14.-.-). Catalysed by PHYB activation tagged suppressor 1: 131633998.
  Campestanol => 6-Deoxocathasterone. Campestanol + Oxygen + [Reduced NADPH---hemoprotein reductase] <=> 6-Deoxocathasterone + [Oxidized NADPH---hemoprotein reductase] + H2O (R07454, EC 1.14.14.178). Catalysed by steroid 22S-hydroxylase: 131611415.
  Campest-4-en-3-one => (22S)-22-Hydroxycampest-4-en-3-one. Campest-4-en-3-one + Oxygen + [Reduced NADPH---hemoprotein reductase] <=> (22S)-22-Hydroxycampest-4-en-3-one + [Oxidized NADPH---hemoprotein reductase] + H2O (R07452, EC 1.14.14.178). Catalysed by steroid 22S-hydroxylase: 131611415.
